Organism: Dioscorea dumetorum
Source: MapMan bin assignment (PLAZA 5.0)

Genes assigned to this bin (2):
- DDU002G0231
- DDU914G0031

MapMan bin: RNA processing > pre-mRNA splicing > U2-type-intron-specific major spliceosome > U5 small nuclear ribonucleoprotein particle (snRNP) > protein factor (U5-15kDa/YLS8)
Identifier: 16.2.1.4.1
Parent bin: RNA processing > pre-mRNA splicing > U2-type-intron-specific major spliceosome > U5 small nuclear ribonucleoprotein particle (snRNP)
